Pathway: Atrazine degradation - Rodentibacter haemolyticus
KEGG pathway rhae00791
Organism: Rodentibacter haemolyticus (Prokaryotes > Bacteria > other Gammaproteobacteria > Rodentibacter)
Genes are placed on KEGG's reference pathway by orthology. The organism may not use every step.
Only part of this genome's gene assignments is listed here.
Class: Metabolism > Xenobiotics biodegradation and metabolism

Reactions:
Urea => CO2. Urea + H2O <=> CO2 + 2 Ammonia (R00131, EC 3.5.1.5). Catalysed by urease subunit alpha: ureC (IHV77_11280); urease subunit beta: ureB (IHV77_11285); urease subunit gamma: ureA (IHV77_11290).
Urea => HCO3-. Urea + 2 H2O <=> HCO3- + 2 Ammonia (R13420, EC 3.5.1.5). Catalysed by urease subunit alpha: ureC; urease subunit beta: ureB; urease subunit gamma: ureA.
